Galactose metabolism in Limosilactobacillus gastricus DSM 16045

Class: Carbohydrate metabolism. Proteins placed by automatic annotation (unreviewed entries).

Member: galactokinase (EC 2.7.1.6). Genes: galK (FC60_GL000915, A0A0R1V721)
  alpha-D-galactose + ATP = alpha-D-galactose 1-phosphate + ADP + H(+) [RHEA:13553]
Member: UDP-glucose--hexose-1-phosphate uridylyltransferase (EC 2.7.7.12). Genes: galT (FC60_GL000916, A0A0R1VD06)
  alpha-D-galactose 1-phosphate + UDP-alpha-D-glucose = alpha-D-glucose 1-phosphate + UDP-alpha-D-galactose [RHEA:13989]
Member: UDP-glucose 4-epimerase (EC 5.1.3.2). Genes: FC60_GL000073 (A0A0R1VE43)
  UDP-alpha-D-glucose = UDP-alpha-D-galactose [RHEA:22168]
